A KEGG organism pathway
Organism: Syntrophothermus lipocalidus (Prokaryotes > Bacteria > Clostridia > Syntrophothermus)
Genes are placed on KEGG's reference pathway by orthology. The organism may not use every step.

Reaction sequence 1 (genes listed for only part of it):
1. CO2 + D-Ribulose 1,5-bisphosphate => 3-Phospho-D-glycerate. Reaction R00024. No gene is listed for this step.
2. 3-Phospho-D-glycerate => 3-Phospho-D-glyceroyl phosphate. ATP + 3-Phospho-D-glycerate <=> ADP + 3-Phospho-D-glyceroyl phosphate (R01512, EC 2.7.2.3). Catalysed by phosphoglycerate kinase: Slip_1851.
3. 3-Phospho-D-glyceroyl phosphate => D-Glyceraldehyde 3-phosphate. D-Glyceraldehyde 3-phosphate + Orthophosphate + NAD+ <=> 3-Phospho-D-glyceroyl phosphate + NADH + H+ (R01061, EC 1.2.1.12). Catalysed by glyceraldehyde 3-phosphate dehydrogenase (phosphorylating): Slip_1852.
4. D-Glyceraldehyde 3-phosphate <=> Glycerone phosphate (R01015, EC 5.3.1.1). Catalysed by triosephosphate isomerase (TIM): Slip_1850.
5. D-Glyceraldehyde 3-phosphate + Glycerone phosphate => D-Fructose 1,6-bisphosphate. D-Fructose 1,6-bisphosphate <=> Glycerone phosphate + D-Glyceraldehyde 3-phosphate (R01068, EC 4.1.2.13). Catalysed by fructose-bisphosphate aldolase, class II: Slip_2310.
6. D-Fructose 1,6-bisphosphate => D-Fructose 6-phosphate. D-Fructose 1,6-bisphosphate + H2O <=> D-Fructose 6-phosphate + Orthophosphate (R00762, EC 3.1.3.11). Catalysed by fructose-1,6-bisphosphatase II: Slip_2308.
7. D-Fructose 6-phosphate + D-Glyceraldehyde 3-phosphate <=> D-Erythrose 4-phosphate + D-Xylulose 5-phosphate (R01067, EC 2.2.1.1). Catalysed by transketolase: Slip_1873, Slip_1874.
8. D-Erythrose 4-phosphate + Glycerone phosphate => Sedoheptulose 1,7-bisphosphate. Sedoheptulose 1,7-bisphosphate <=> Glycerone phosphate + D-Erythrose 4-phosphate (R01829, EC 4.1.2.13). Catalysed by fructose-bisphosphate aldolase, class II: Slip_2310.
9. From the product of step 7: D-Erythrose 4-phosphate + D-Fructose 6-phosphate => Sedoheptulose 7-phosphate + D-Glyceraldehyde 3-phosphate. Sedoheptulose 7-phosphate + D-Glyceraldehyde 3-phosphate <=> D-Erythrose 4-phosphate + D-Fructose 6-phosphate (R08575, EC 2.2.1.2). Catalysed by transaldolase: Slip_2309.
10. From the product of step 8: Sedoheptulose 1,7-bisphosphate => Sedoheptulose 7-phosphate. Reaction R01845. No gene is listed for this step.
11. Sedoheptulose 7-phosphate + D-Glyceraldehyde 3-phosphate <=> D-Ribose 5-phosphate + D-Xylulose 5-phosphate (R01641, EC 2.2.1.1). Catalysed by transketolase: Slip_1873, Slip_1874.
12. D-Ribose 5-phosphate <=> D-Ribulose 5-phosphate (R01056, EC 5.3.1.6). Catalysed by ribose 5-phosphate isomerase B: Slip_2294.
13. From the product of step 11: D-Xylulose 5-phosphate => D-Ribulose 5-phosphate. D-Ribulose 5-phosphate <=> D-Xylulose 5-phosphate (R01529, EC 5.1.3.1). Catalysed by ribulose-phosphate 3-epimerase: Slip_0868.
14. D-Ribulose 5-phosphate => D-Ribulose 1,5-bisphosphate. Reaction R01523. No gene is listed for this step.

Further reactions:
- Pyruvate => Phosphoenolpyruvate. ATP + Pyruvate + Orthophosphate <=> AMP + Phosphoenolpyruvate + Diphosphate (R00206, EC 2.7.9.1). Catalysed by pyruvate, orthophosphate dikinase: Slip_1625.

This pathway is Carbon fixation in photosynthetic organisms - Syntrophothermus lipocalidus.
KEGG pathway slp00710
Class: Metabolism > Energy metabolism
